AGORA2 Hafnia alvei ERR2221402: Terpenoid backbone biosynthesis
Organism: Hafnia alvei ERR2221402
16 reactions and 9 genes.
Reactions are grouped by the subsystem they have in other AGORA2 strains.

1. 1-deoxy-D-xylulose 5-phosphate synthase (DXPS), EC 4.1.3.37
   Glyceraldehyde 3-phosphate + H+ + Pyruvate => CO2 + 1-deoxy-D-xylulose 5-phosphate  (cytoplasm)
   Genes: ERR2221402.contigs.RAST.CDS.3198
   MetaNetX MNXR55306

2. 1-deoxy-D-xylulose reductoisomerase, reversible (DXPRIr), EC 1.1.1.267
   1-deoxy-D-xylulose 5-phosphate + H+ + NADPH <=> 2-C-methyl-D-erythritol 4-phosphate + NADP+  (cytoplasm)
   Genes: ERR2221402.contigs.RAST.CDS.763
   MetaNetX MNXR1818

3. 2-C-methyl-D-erythritol 4-phosphate cytidylyltransferase (MEPCT), EC 2.7.7.60
   2-C-methyl-D-erythritol 4-phosphate + CTP + H+ => 4-(cytidine 5-diphospho)-2-C-methyl-D-erythritol + Diphosphate  (cytoplasm)
   Genes: ERR2221402.contigs.RAST.CDS.1230
   MetaNetX MNXR69431

4. 4-(cytidine 5-diphospho)-2-C-methyl-D-erythritol kinase (CDPMEK), EC 2.7.1.148
   4-(cytidine 5-diphospho)-2-C-methyl-D-erythritol + ATP => 2-phospho-4-(cytidine 5-diphospho)-2-C-methyl-D-erythritol + ADP + H+  (cytoplasm)
   Genes: ERR2221402.contigs.RAST.CDS.4163
   MetaNetX MNXR1102

5. 2-C-methyl-D-erythritol 2,4-cyclodiphosphate synthase (MECDPS), EC 4.6.1.12
   2-phospho-4-(cytidine 5-diphospho)-2-C-methyl-D-erythritol => 2-C-methyl-D-erythritol 2,4-cyclodiphosphate + CMP  (cytoplasm)
   Genes: ERR2221402.contigs.RAST.CDS.1229
   MetaNetX MNXR3474

6. 2C-methyl-D-erythritol 2,4 cyclodiphosphate dehydratase (MECDPDH2), EC 1.17.7.1
   2-C-methyl-D-erythritol 2,4-cyclodiphosphate + NADH => 1-hydroxy-2-methyl-2-(E)-butenyl 4-diphosphate + H2O + NAD+  (cytoplasm)
   Genes: ERR2221402.contigs.RAST.CDS.3310
   MetaNetX MNXR55700

7. 1-hydroxy-2-methyl-2-(E)-butenyl 4-diphosphate reductase (dmpp) (DMPPS), EC 1.17.1.2
   1-hydroxy-2-methyl-2-(E)-butenyl 4-diphosphate + H+ + NADH => Dimethylallyl diphosphate + H2O + NAD+  (cytoplasm)
   Genes: ERR2221402.contigs.RAST.CDS.322
   MetaNetX MNXR68731

8. 4-hydroxy-3-methylbut-2-enyl diphosphate reductase (NADP), reversible (DMPPS2r), EC 1.17.1.2
   1-hydroxy-2-methyl-2-(E)-butenyl 4-diphosphate + H+ + NADPH <=> Dimethylallyl diphosphate + H2O + NADP+  (cytoplasm)
   Genes: ERR2221402.contigs.RAST.CDS.322
   MetaNetX MNXR71767

9. 1-hydroxy-2-methyl-2-(E)-butenyl 4-diphosphate reductase (ipdp) (IPDPS), EC 1.17.1.2
   1-hydroxy-2-methyl-2-(E)-butenyl 4-diphosphate + H+ + NADH => H2O + Isopentenyl diphosphate + NAD+  (cytoplasm)
   Genes: ERR2221402.contigs.RAST.CDS.322
   MetaNetX MNXR55660

10. geranylgeranyltranstransferase (GGTT), EC 2.5.1.81
   2-trans,6-trans,10-trans-geranylgeranyl diphosphate(3-) + Isopentenyl diphosphate => all-trans-Pentaprenyl diphosphate + Diphosphate  (cytoplasm)
   Genes: ERR2221402.contigs.RAST.CDS.3801
   MetaNetX MNXR71442

11. trans-pentaprenyltranstransferase (PPTT), EC 2.5.1.90
   Isopentenyl diphosphate + all-trans-Pentaprenyl diphosphate => all-trans-Hexaprenyl diphosphate + Diphosphate  (cytoplasm)
   Genes: ERR2221402.contigs.RAST.CDS.3801
   MetaNetX MNXR74519

12. trans-hexaprenyltranstransferase (HEXTT), EC 2.5.1.30
   all-trans-Hexaprenyl diphosphate + Isopentenyl diphosphate => all-trans-Heptaprenyl diphosphate + Diphosphate  (cytoplasm)
   Genes: ERR2221402.contigs.RAST.CDS.3801
   MetaNetX MNXR69238

13. all-trans-Heptaprenyltransferase (HETT), EC 2.5.1.90
   all-trans-Heptaprenyl diphosphate + Isopentenyl diphosphate => all-trans-Octaprenyl diphosphate + Diphosphate  (cytoplasm)
   Genes: ERR2221402.contigs.RAST.CDS.3801
   MetaNetX MNXR74518

14. prenyl transferase (PREN), EC 2.5.1.30
   Farnesyl diphosphate + 4 Isopentenyl diphosphate => all-trans-Heptaprenyl diphosphate + 4 Diphosphate  (cytoplasm)

15. isopentenyl-diphosphateNAD(P)+ oxidoreductase (IPDPS2), EC 1.17.1.2
   1-hydroxy-2-methyl-2-(E)-butenyl 4-diphosphate + H+ + NADPH => H2O + Isopentenyl diphosphate + NADP+  (cytoplasm)
   Genes: ERR2221402.contigs.RAST.CDS.322
   MetaNetX MNXR57060

16. solanesyl-diphosphate:4-hydroxybenzoate nonaprenyltransferase (SDPNPT)
   4-hydroxybenzoate + all-trans-Nonaprenyl diphosphate; solanesyl diphosphate <=> Nonaprenyl-4-hydroxybenzoate + Diphosphate  (cytoplasm)
   Genes: ERR2221402.contigs.RAST.CDS.1144

Genes: ERR2221402.contigs.RAST.CDS.4163, ERR2221402.contigs.RAST.CDS.322, ERR2221402.contigs.RAST.CDS.763, ERR2221402.contigs.RAST.CDS.3198, ERR2221402.contigs.RAST.CDS.3801, ERR2221402.contigs.RAST.CDS.3310, ERR2221402.contigs.RAST.CDS.1229, ERR2221402.contigs.RAST.CDS.1230, ERR2221402.contigs.RAST.CDS.1144